Lipoprotein biosynthesis (signal peptide cleavage) in Amphiplicatus metriothermophilus

Class: Protein modification. Proteins placed by automatic annotation (unreviewed entries).

Other members. Genes: lspA (SAMN06297382_0228, A0A239PJD6)
